phosphatidylglycerol biosynthesis II (non-plastidic)

Organism: Streptococcus pneumoniae Taiwan19F-14
Source: SPNE487213Cyc 17.0 (computationally predicted pathway/genome database)

Identifier: PWY4FS-8
Pathway class: Phosphatidylglycerol Biosynthesis
Sub-pathways: CDP-diacylglycerol biosynthesis I
Evidence: computational

Steps:
[CDP-diacylglycerol biosynthesis I]
1. dihydroxyacetone phosphate + NAD(P)H + H+ => sn-glycerol-3-phosphate + NAD(P)+ (EC 1.1.1.94; GLYC3PDEHYDROGBIOSYN-RXN)
   enzyme: NAD(P)H-dependent glycerol-3-phosphate dehydrogenase, encoded by gpsA (SPT_2101); located in cytoplasm
2. a long-chain acyl-CoA + sn-glycerol-3-phosphate => a 1-acyl-sn-glycerol 3-phosphate + coenzyme A (EC 2.3.1.15; RXN-1381)
   enzyme: putative glycerol-3-phosphate acyltransferase PlsY, encoded by SPT_1352; located in cytoplasm
   enzyme: putative glycerol-3-phosphate acyltransferase PlsX, encoded by plsX (SPT_0075); located in cytoplasm
3. a long-chain acyl-CoA + a 1-acyl-sn-glycerol 3-phosphate => a 1,2-diacyl-sn-glycerol 3-phosphate + coenzyme A (EC 2.3.1.51; RXN-1623)
   no enzyme is linked to this step in the database
4. CTP + a 1,2-diacyl-sn-glycerol 3-phosphate + H+ => a CDP-diacylglycerol + diphosphate (EC 2.7.7.41; CDPDIGLYSYN-RXN)
   enzyme: phosphatidate cytidylyltransferase, encoded by cdsA (SPT_0309); located in cytoplasm
5. a CDP-diacylglycerol + sn-glycerol-3-phosphate => cytidine-5'-monophosphate + an L-1-phosphatidylglycerol-phosphate + H+ (EC 2.7.8.5; PHOSPHAGLYPSYN-RXN)
   enzyme: CDP-diacylglycerol--glycerol-3-phosphate 3-phosphatidyltransferase, encoded by pgsA (SPT_2240); located in cytoplasm
6. an L-1-phosphatidylglycerol-phosphate + H2O => an L-1-phosphatidyl-glycerol + phosphate (EC 3.1.3.27; PGPPHOSPHA-RXN)
   no enzyme is linked to this step in the database

Genes (5): gpsA, SPT_1352, plsX, cdsA, pgsA
